Translation factors in Sphaerotilus sulfidivorans D-507

Genome GCF_008329925.1 (Betaproteobacteria); 12 of 21 orthologous groups present.

- SUI1, Translation initiation factor 1 (eIF-1/SUI1) (COG0023): EWH46_RS11120 (WP_149503970.1, 117 aa)
- TufA, Translation elongation factor EF-Tu, a GTPase (COG0050): EWH46_RS00860 (WP_149502220.1, 396 aa)
- Pth, Peptidyl-tRNA hydrolase (COG0193; EC 3.1.1.29): EWH46_RS02455 (WP_149502507.1, 209 aa)
  an N-acyl-L-alpha-aminoacyl-tRNA + H2O = an N-acyl-L-amino acid + a tRNA + H(+)
- PrfA, Protein chain release factor RF1 (COG0216): EWH46_RS02850 (WP_149502575.1, 360 aa)
- Efp, Translation elongation factor P (EF-P)/translation initiation factor 5A (eIF-5A) (COG0231): EWH46_RS06295 (WP_037481222.1, 184 aa)
- Tsf, Translation elongation factor EF-Ts (COG0264): EWH46_RS06870 (WP_149503256.1, 299 aa)
- InfC, Translation initiation factor IF-3 (COG0290): EWH46_RS08335 (WP_076458999.1, 182 aa)
- InfA, Translation initiation factor IF-1 (COG0361): EWH46_RS01165 (WP_037484844.1, 87 aa)
- FusA, Translation elongation factor EF-G, a GTPase (COG0480): EWH46_RS15395 (WP_149504660.1, 700 aa)
- InfB, Translation initiation factor IF-2, a GTPase (COG0532): EWH46_RS07260 (WP_149503318.1, 1106 aa)
- PrfB, Protein chain release factor PrfB (COG1186): EWH46_RS07490 (WP_149503355.1, 130 aa), EWH46_RS11935 (WP_149504108.1, 367 aa)
- PrfC, Peptide chain release factor RF-3 (COG4108): EWH46_RS15600 (WP_149504680.1, 537 aa)
Not found in this genome: SUI2 (COG1093), GCD2 (COG1184), eRF1 (COG1503), GCD7 (COG1601), TIF6 (COG1976), EFB1 (COG2092), SelB (COG3276), TEF1 (COG5256), GCD11 (COG5257)
